Pentose phosphate pathway in Mobiluncus holmesii ATCC 35242

Class: Carbohydrate degradation. Proteins placed by automatic annotation (unreviewed entries).

Sub-pathway: D-ribulose 5-phosphate from D-glucose 6-phosphate (oxidative stage)
Step 3 of 3: phosphogluconate dehydrogenase (NADP(+)-dependent, decarboxylating) (EC 1.1.1.44). Genes: gnd (HMPREF0576_1671, E6M5Y9)
  6-phospho-D-gluconate + NADP(+) = D-ribulose 5-phosphate + CO2 + NADPH [RHEA:10116]
